A KEGG organism pathway
Organism: Leuresthes tenuis (California grunion) (Eukaryotes > Animals > Fishes > other Teleostei)
Genes are placed on KEGG's reference pathway by orthology. The organism may not use every step.
Only part of this genome's gene assignments is listed here.

Interactions and regulation (reference wiring, genes placed by orthology)
Key: -> activation, -| inhibition, => induced expression, =| repressed expression, --- binding, -+- dissociation, ..> indirect effect, -/- lost interaction, ... state change.
hgs --- tsg101a

Genes
furina (140301845): furin [K01349; EC 3.4.21.75]
furinb (140306916): furin [K01349; EC 3.4.21.75]
140269198: C-X-C chemokine receptor type 4 [K04189]
cxcr4b (140319597): C-X-C chemokine receptor type 4 [K04189]
ep300b (140273505): E1A/CREB-binding protein [K04498; EC 2.3.1.48]
crebbpb (140273738): E1A/CREB-binding protein [K04498; EC 2.3.1.48]
ep300a (140278798): E1A/CREB-binding protein [K04498; EC 2.3.1.48]
crebbpa (140305575): E1A/CREB-binding protein [K04498; EC 2.3.1.48]
kat2a (140273709): histone acetyltransferase [K06062; EC 2.3.1.48]
kat2b (140275301): histone acetyltransferase [K06062; EC 2.3.1.48]
cd4-1 (140316234): T-cell surface glycoprotein CD4 [K06454]
pin1 (140305760): peptidyl-prolyl cis-trans isomerase NIMA-interacting 1 [K09578; EC 5.2.1.8]
140270904: microtubule-associated protein 1 [K10429]
map1b (140276607): microtubule-associated protein 1 [K10429]
map1aa (140301461): microtubule-associated protein 1 [K10429]
map1ab (140307431): microtubule-associated protein 1 [K10429]
map1sa (140311437): microtubule-associated protein 1 [K10429]
140276650: SWI/SNF-related matrix-associated actin-dependent regulator of chromatin subfamily B member 1 [K11648]
smarcb1a (140309385): SWI/SNF-related matrix-associated actin-dependent regulator of chromatin subfamily B member 1 [K11648]
hgs (140272754): hepatocyte growth factor-regulated tyrosine kinase substrate [K12182]
tsg101a (140306906): ESCRT-I complex subunit TSG101 [K12183]
xpo1b (140313396): exportin-1 [K14290]
nup153 (140275604): nuclear pore complex protein Nup153 [K14296]
supt4h1 (140279534): transcription elongation factor SPT4 [K15171]
supt5h (140313890): transcription elongation factor SPT5 [K15172]
ccnt1 (140271513): cyclin T [K15188]
140295919: cyclin T [K15188]
ccnt2a (140320078): cyclin T [K15188]
tnpo3 (140282612): transportin-3 [K15436]
mdfic (140282944): MyoD family inhibitor domain-containing protein [K27688]

The pathway described above: Viral life cycle - HIV-1 - Leuresthes tenuis (California grunion)
KEGG pathway ltu03250
Class: Genetic Information Processing > Information processing in viruses
